# Cell division > endoreduplication > somatic DNA topoisomerase VI complex > subunit TOP6A

Organism: Marchantia polymorpha
Source: MapMan bin assignment (MapMan store resource 538)

Genes assigned to this bin (1):
- mapoly0114s0011

Identifier: 13.9.1.1
Parent bin: Cell division > endoreduplication > somatic DNA topoisomerase VI complex
